One subsystem of EMBL GEMs Nakamurella panacisegetis P4 7 KCTC 19426 CECT 7604, a genome-scale metabolic model of Nakamurella panacisegetis P4 7 KCTC 19426 CECT 7604: 18 reactions and 18 genes.
The model file names no subsystems; reactions are grouped by the subsystem or pathway that their identifiers have in BiGG, VMH, KEGG or MetaCyc, so a group may be only a fragment of its pathway.

1. 3-hydroxyisobutyryl-CoA hydrolase, EC 3.1.2.4
   H2O + (S)-3-Hydroxyisobutyryl-CoA → CoA + H+ + 3-Hydroxy-2-methylpropanoate  (cytosol)

2. 3-hydroxyisobutyrate dehydrogenase, EC 1.1.1.35
   NAD+ + 3-Hydroxy-2-methylpropanoate → H+ + NADH + (S)-Methylmalonate semialdehyde  (cytosol)
   Genes: WP_090479205.1

3. Acetolactate synthase, EC 2.2.1.6
   H+ + 2 Pyruvate → (S)-2-Acetolactate + CO2  (cytosol)
   Genes: WP_090474194.1 and WP_090481009.1

4. Ketol-acid reductoisomerase (2,3-dihydroxy-3-methylbutanoate), EC 1.1.1.86
   (R)-2,3-Dihydroxy-3-methylbutanoate + NADP+ ⇌ (S)-2-Acetolactate + H+ + NADPH  (cytosol)
   Genes: WP_090474193.1

5. Acyl CoA dehydrogenase  isobutyryl CoA, EC 1.3.99.2
   O2 + 2 Isobutyryl-CoA → 2 H2O + 2 2-Methylprop-2-enoyl-CoA  (cytosol)
   Genes: WP_090476208.1

6. Dihydroxy-acid dehydratase (2,3-dihydroxy-3-methylbutanoate), EC 4.2.1.9
   (R)-2,3-Dihydroxy-3-methylbutanoate → 3-Methyl-2-oxobutanoate + H2O  (cytosol)
   Genes: WP_090474196.1 or WP_090474265.1 or WP_090474306.1 or WP_090480262.1

7. 2-isopropylmalate synthase, EC 2.3.3.13
   3-Methyl-2-oxobutanoate + Acetyl-CoA + H2O → 3-Carboxy-3-hydroxy-4-methylpentanoate + CoA + H+  (cytosol)
   Genes: WP_090474190.1 or WP_090475968.1

8. 2-isopropylmalate hydratase, EC 4.2.1.33
   2-Isopropylmaleate + H2O ⇌ 3-Carboxy-3-hydroxy-4-methylpentanoate  (cytosol)
   Genes: WP_090474184.1 and WP_090474185.1

9. Valine transaminase, EC 2.6.1.6
   2-Oxoglutarate + L-Valine ⇌ 3-Methyl-2-oxobutanoate + L-Glutamate  (cytosol)
   Genes: WP_090480581.1

10. Isoleucine transaminase, EC 2.6.1.42
   2-Oxoglutarate + L-Isoleucine ⇌ (S)-3-Methyl-2-oxopentanoate + L-Glutamate  (cytosol)
   Genes: WP_090480581.1

11. Leucine transaminase, EC 2.6.1.67
   2-Oxoglutarate + L-Leucine ⇌ 4-Methyl-2-oxopentanoate + L-Glutamate  (cytosol)
   Genes: WP_090480581.1

12. 3-isopropylmalate dehydrogenase, EC 1.1.1.85
   3-Carboxy-2-hydroxy-4-methylpentanoate + NAD+ → 3-Carboxy-4-methyl-2-oxopentanoate + H+ + NADH  (cytosol)
   Genes: WP_090481003.1

13. 2-Oxo-4-methyl-3-carboxypentanoate decarboxylation, EC 1.1.1.85
   3-Carboxy-4-methyl-2-oxopentanoate + H+ → 4-Methyl-2-oxopentanoate + CO2  (cytosol)
   Genes: none (spontaneous)

14. 3-isopropylmalate dehydratase, EC 4.2.1.33
   3-Carboxy-2-hydroxy-4-methylpentanoate ⇌ 2-Isopropylmaleate + H2O  (cytosol)
   Genes: WP_090474184.1 and WP_090474185.1

15. L-threonine deaminase, EC 4.3.1.19
   L-Threonine → 2-Oxobutanoate + Ammonium  (cytosol)
   Genes: WP_090474421.1 or WP_090474835.1 or WP_090475778.1

16. 2-aceto-2-hydroxybutanoate synthase, EC 2.2.1.6
   2-Oxobutanoate + H+ + Pyruvate → (S)-2-Aceto-2-hydroxybutanoate + CO2  (cytosol)

17. Ketol-acid reductoisomerase (2-Acetolactate), EC 1.1.1.86
   (S)-2-Aceto-2-hydroxybutanoate + H+ + NADPH ⇌ (R)-2,3-Dihydroxy-3-methylpentanoate + NADP+  (cytosol)
   Genes: WP_090474193.1

18. Dihydroxy-acid dehydratase (2,3-dihydroxy-3-methylpentanoate), EC 4.2.1.9
   (R)-2,3-Dihydroxy-3-methylpentanoate → (S)-3-Methyl-2-oxopentanoate + H2O  (cytosol)
   Genes: WP_090474196.1 or WP_090474265.1 or WP_090480262.1

Genes: WP_090474194.1, WP_090481009.1, WP_090476208.1, WP_090474196.1, WP_090474265.1, WP_090474306.1, WP_090480262.1, WP_090479205.1, WP_090480581.1, WP_090481003.1, WP_090474184.1, WP_090474185.1, WP_090474190.1, WP_090475968.1, WP_090474193.1, WP_090474421.1, WP_090474835.1, WP_090475778.1

Subsystem: Valine, leucine, and isoleucine metabolism